L-histidine biosynthesis in uncultured eukaryote

Class: Amino-acid biosynthesis. Proteins placed by automatic annotation (unreviewed entries).

Sub-pathway: L-histidine from 5-phospho-alpha-D-ribose 1-diphosphate
Step 6 of 9: imidazoleglycerol-phosphate dehydratase (EC 4.2.1.19). Genes: his3 (A0JJW7)
  D-erythro-1-(imidazol-4-yl)glycerol 3-phosphate = 3-(imidazol-4-yl)-2-oxopropyl phosphate + H2O [RHEA:11040]
